Protein lipoylation via endogenous pathway in Ornithobacterium rhinotracheale DSM 15997

Class: Protein modification. Proteins placed by automatic annotation (unreviewed entries).

Sub-pathway: protein N(6)-(lipoyl)lysine from octanoyl-[acyl-carrier-protein]
Step 1 of 2: lipoyl(octanoyl) transferase (EC 2.3.1.181). Genes: lipB (Ornrh_2366, I4A3G0)
  octanoyl-[ACP] + L-lysyl-[protein] = N(6)-octanoyl-L-lysyl-[protein] + holo-[ACP] + H(+) [RHEA:17665]
Step 2 of 2: lipoyl synthase (EC 2.8.1.8). Genes: lipA (Ornrh_1233, I4A0D2)
  [[Fe-S] cluster scaffold protein carrying a second [4Fe-4S](2+) cluster] + N(6)-octanoyl-L-lysyl-[protein] + 2 oxidized [2Fe-2S]-[ferredoxin] + 2 S-adenosyl-L-methionine + 4 H(+) = [[Fe-S] cluster scaffold protein] + N(6)-[(R)-dihydrolipoyl]-L-lysyl-[protein] + 4 Fe(3+) + 2 hydrogen sulfide + 2 5'-deoxyadenosine + 2 L-methionine + 2 reduced [2Fe-2S]-[ferredoxin] [RHEA:16585]
